Organism: Fragaria vesca
Source: MapMan bin assignment (PLAZA 5.0)

Genes assigned to this bin (1):
- FvH4_4g23970

MapMan bin: Protein translocation > nucleus > nucleocytoplasmic transport > nuclear pore complex (NPC) > central subcomplex > nucleoporin (NUP54)
Identifier: 23.5.1.1.6.4
Parent bin: Protein translocation > nucleus > nucleocytoplasmic transport > nuclear pore complex (NPC) > central subcomplex
